# Cell cycle organisation > mitosis and meiosis > meiotic recombination > meiotic crossover > class I interference-sensitive crossover pathway > transverse filament protein of synaptonemal complex (ZYP1/ZIP1)

Organism: Trifolium pratense
Source: MapMan bin assignment (PLAZA 5.0)

Genes assigned to this bin (3):
- TPR.G16752
- TPR.G7886
- TPR.G7904

Identifier: 13.3.5.5.1.3
Parent bin: Cell cycle organisation > mitosis and meiosis > meiotic recombination > meiotic crossover > class I interference-sensitive crossover pathway
